# beta-Lactam resistance - Metallumcola ferriviriculae
KEGG pathway dbc01501
Organism: Metallumcola ferriviriculae (Prokaryotes > Bacteria > Clostridia > Metallumcola)
The steps and any description are KEGG's general ones. This genome's genes are matched to them by orthology.
Only part of this genome's gene assignments is listed here.
Class: Human Diseases > Drug resistance: antimicrobial

The beta-lactam antibiotics are the most widely used group of antibiotics, which exert their effect by interfering with the structural crosslinking of peptidoglycans in bacterial cell walls. Over the past decades, a rapid increase in the number of beta-lactam-resistant clinical isolates is observed. Bacterial resistance to beta-lactam antibiotics can be achieved by any of the following strategies: producing inactivating enzymes called beta-lactamases, altering the beta-lactam targets of penicillin-binding proteins (PBPs), reducing transport of beta-lactams into the periplasmic space via changes in porins, and using the mechanisms for exclusion of beta-lactams by way of efflux pumps. Resistance may result from intrinsic properties of organisms, through gene mutations, and through plasmid- and transposon-specified genes.

## Interactions and regulation (reference wiring, genes placed by orthology)
beta-Lactam antibiotics indirectly activates MFMK1_001541 [oppA]/MFMK1_003314 [oppD].

## Genes
MFMK1_001541: peptide ABC transporter substrate-binding protein [K15580]
MFMK1_003314: ABC transporter ATP-binding protein [K15583]
